Organism: Homo sapiens

Components:
CAPN15 (Calpain-15, UniProt O75808)
NBEAL1 (Neurobeachin-like protein 1, UniProt Q6ZS30)
PRICKLE1 (Prickle-like protein 1, UniProt Q96MT3)
ANKIB1 (Ankyrin repeat and IBR domain-containing protein 1, UniProt Q9P2G1)
KCNE3 (Potassium voltage-gated channel subfamily E member 3, UniProt Q9Y6H6)
ROBO1 (Roundabout homolog 1, UniProt Q9Y6N7)

hu.MAP: huMAP3_05824.1
Evidence: machine learning method evidence used in automatic assertion (ECO:0008004)

Complex: Predicted complex ANKIB1-CAPN15-KCNE3-NBEAL1 and others
Complex Portal accession: CPX-20009